A KEGG organism pathway
Organism: Campylobacter devanensis (Prokaryotes > Bacteria > Campylobacterota > Campylobacter)
Projected from a reference pathway through KEGG orthologs, so not all of it need apply to this organism.

Reaction sequence 1
(1) Phosphatidate => CDP-diacylglycerol. CTP + Phosphatidate <=> Diphosphate + CDP-diacylglycerol (R01799, EC 2.7.7.41). Catalysed by phosphatidate cytidylyltransferase: cdsA (CIGN_0289).
(2) CDP-diacylglycerol => Phosphatidylserine. CDP-diacylglycerol + L-Serine <=> CMP + Phosphatidylserine (R01800, EC 2.7.8.8). Catalysed by CDP-diacylglycerol---serine O-phosphatidyltransferase: pssA (CIGN_1280).
(3) Phosphatidylserine => Phosphatidylethanolamine. Phosphatidylserine <=> Phosphatidylethanolamine + CO2 (R02055, EC 4.1.1.65). Catalysed by phosphatidylserine decarboxylase: psd (CIGN_0939), CIGN_1281.

Further reactions
- 1,2-Diacyl-sn-glycerol => Phosphatidate. ATP + 1,2-Diacyl-sn-glycerol <=> ADP + Phosphatidate (R02240, EC 2.7.1.107). Catalysed by diacylglycerol kinase (ATP): dgkA (CIGN_0178).
- sn-Glycerol 3-phosphate <=> Glycerone phosphate. sn-Glycerol 3-phosphate + NAD+ <=> Glycerone phosphate + NADH + H+ (R00842, EC 1.1.1.94). Catalysed by glycerol-3-phosphate dehydrogenase (NAD(P)+): gpsA (CIGN_0730).
- sn-Glycerol 3-phosphate <=> Glycerone phosphate. sn-Glycerol 3-phosphate + NADP+ <=> Glycerone phosphate + NADPH + H+ (R00844, EC 1.1.1.94). Catalysed by glycerol-3-phosphate dehydrogenase (NAD(P)+): gpsA.
- sn-Glycerol 3-phosphate => 1-Acyl-sn-glycerol 3-phosphate. Acyl phosphate + sn-Glycerol 3-phosphate <=> 1-Acyl-sn-glycerol 3-phosphate + Orthophosphate (R12241, EC 2.3.1.275). Catalysed by acyl phosphate:glycerol-3-phosphate acyltransferase: plsY (CIGN_0314).
- CDP-diacylglycerol => Phosphatidylglycerophosphate. CDP-diacylglycerol + sn-Glycerol 3-phosphate <=> CMP + Phosphatidylglycerophosphate (R01801, EC 2.7.8.5). Catalysed by CDP-diacylglycerol---glycerol-3-phosphate 3-phosphatidyltransferase: pgsA (CIGN_0737).
- Phosphatidylglycerophosphate => Phosphatidylglycerol. Phosphatidylglycerophosphate + H2O <=> Phosphatidylglycerol + Orthophosphate (R02029, EC 3.1.3.27). Catalysed by phosphatidylglycerophosphatase A: pgpA (CIGN_1588).

The pathway described above: Glycerophospholipid metabolism - Campylobacter devanensis
KEGG pathway cdev00564
Class: Metabolism > Lipid metabolism

Modules complete in this genome
- Phosphatidylethanolamine (PE) biosynthesis, PA => PS => PE (M00093)
